Glycolysis in Streptomyces spectabilis

Class: Carbohydrate degradation. Proteins placed by automatic annotation (unreviewed entries).

Sub-pathway: D-glyceraldehyde 3-phosphate and glycerone phosphate from D-glucose
Step 2 of 4: glucose-6-phosphate isomerase (EC 5.3.1.9). Genes: pgi (FHS40_007739, A0A5P2X8B2), pgi (FHS40_001134, A0A5P2XN67)
  alpha-D-glucose 6-phosphate = beta-D-fructose 6-phosphate [RHEA:11816]
Step 3 of 4: diphosphate--fructose-6-phosphate 1-phosphotransferase (EC 2.7.1.90). Genes: pfp (FHS40_001894, A0A5P2X834)
  beta-D-fructose 6-phosphate + diphosphate = beta-D-fructose 1,6-bisphosphate + phosphate + H(+) [RHEA:13613]
Step 3 of 4: 6-phosphofructokinase (EC 2.7.1.11). Genes: pfkA (FHS40_000757, A0A5P2X546), pfkA (FHS40_003513, A0A5P2XB58)
  beta-D-fructose 6-phosphate + ATP = beta-D-fructose 1,6-bisphosphate + ADP + H(+) [RHEA:16109]
Step 4 of 4: fructose-bisphosphate aldolase (EC 4.1.2.13). Genes: FHS40_002776 (A0A5P2X847)
  beta-D-fructose 1,6-bisphosphate = D-glyceraldehyde 3-phosphate + dihydroxyacetone phosphate [RHEA:14729]

Sub-pathway: D-glyceraldehyde 3-phosphate from glycerone phosphate
Step 1 of 1: triose-phosphate isomerase (EC 5.3.1.1). Genes: tpiA (FHS40_007743, A0A5P2X6F5)
  D-glyceraldehyde 3-phosphate = dihydroxyacetone phosphate [RHEA:18585]

Sub-pathway: pyruvate from D-glyceraldehyde 3-phosphate
Step 2 of 5: phosphoglycerate kinase (EC 2.7.2.3). Genes: pgk (FHS40_007744, A0A5P2X806)
  (2R)-3-phosphoglycerate + ATP = (2R)-3-phospho-glyceroyl phosphate + ADP [RHEA:14801]
Step 3 of 5: phosphoglycerate mutase (2,3-diphosphoglycerate-dependent) (EC 5.4.2.11); phosphoglycerate mutase (2,3-diphosphoglycerate-independent) (EC 5.4.2.12). Genes: gpmA (FHS40_005706, A0A516R9F3)
  (2R)-2-phosphoglycerate = (2R)-3-phosphoglycerate [RHEA:15901]
Step 4 of 5: phosphopyruvate hydratase (EC 4.2.1.11). Genes: eno (FHS40_007020, A0A5P2WXB6), eno (FHS40_006872, A0A7W8EYI8)
  (2R)-2-phosphoglycerate = phosphoenolpyruvate + H2O [RHEA:10164]
Step 5 of 5: pyruvate kinase (EC 2.7.1.40). Genes: FHS40_001770 (A0A5P2X6M4), FHS40_003516 (A0A5P2XES4)
  pyruvate + ATP = phosphoenolpyruvate + ADP + H(+) [RHEA:18157]
